Peptide metabolism in Desulfovibrio legallii KHC7
Subsystem of AGORA2 Desulfovibrio legallii KHC7, a genome-scale metabolic model of Desulfovibrio legallii KHC7, version 2.01. It holds 18 reactions and 3 genes.

reaction | equation | compartment | EC | gene rule | PMID
Hydrolysis of L-alanyl-L-aspartate | L-alanyl-L-aspartate + H2O ⇌ L-alanine + L-aspartate | cytosol | 3.4.11.23 | BLS55_RS07780 or BLS55_RS08260 or BLS55_RS04365 | -
Hydrolysis of L-alanyl-L-glutamine | L-alanyl-L-glutamine + H2O ⇌ L-alanine + L-glutamine | cytosol | 3.4.11.23 | BLS55_RS07780 or BLS55_RS08260 or BLS55_RS04365 | -
Hydrolysis of L-alanyl-L-glutamate | L-alanyl-L-glutamate + H2O ⇌ L-alanine + L-glutamate | cytosol | 3.4.11.23 | BLS55_RS07780 or BLS55_RS08260 or BLS55_RS04365 | -
Hydrolysis of L-alanylglycine | L-alanylglycine + H2O ⇌ L-alanine + Glycine | cytosol | 3.4.11.23 | BLS55_RS07780 or BLS55_RS08260 or BLS55_RS04365 | -
Hydrolysis of L-alanyl-L-histidine | L-alanyl-L-histidine + H2O ⇌ L-alanine + L-histidine | cytosol | 3.4.11.23 | BLS55_RS07780 or BLS55_RS08260 or BLS55_RS04365 | -
Hydrolysis of L-alanyl-L-leucine | L-alanyl-L-leucine + H2O ⇌ L-alanine + L-leucine | cytosol | 3.4.11.23 | BLS55_RS07780 or BLS55_RS08260 or BLS55_RS04365 | -
Hydrolysis of L-alanyl-L-threonine | L-alanyl-L-threonine + H2O ⇌ L-alanine + L-threonine | cytosol | 3.4.11.23 | BLS55_RS07780 or BLS55_RS08260 or BLS55_RS04365 | -
Hydrolysis of L-methionyl-L-alanine | H2O + L-methionyl-L-alanine ⇌ L-alanine + L-methionine | cytosol | 3.4.11.23 | BLS55_RS07780 or BLS55_RS08260 or BLS55_RS04365 | -
Hydrolysis of Glycyl-L-methionine | Glycyl-L-methionine + H2O ⇌ Glycine + L-methionine | cytosol | 3.4.11.23 | BLS55_RS07780 or BLS55_RS08260 or BLS55_RS04365 | -
Hydrolysis of Glycyl-L-asparagine | Glycyl-L-asparagine + H2O ⇌ L-asparagine + Glycine | cytosol | 3.4.11.23 | BLS55_RS07780 or BLS55_RS08260 or BLS55_RS04365 | -
Hydrolysis of Glycyl-L-aspartate | Glycyl-L-aspartate + H2O ⇌ L-aspartate + Glycine | cytosol | 3.4.11.23 | BLS55_RS07780 or BLS55_RS08260 or BLS55_RS04365 | -
Hydrolysis of Glycyl-L-glutamine | Glycyl-L-glutamine + H2O ⇌ L-glutamine + Glycine | cytosol | 3.4.11.23 | BLS55_RS07780 or BLS55_RS08260 or BLS55_RS04365 | -
Hydrolysis of Glycyl-L-glutamate | Glycyl-L-glutamate + H2O ⇌ L-glutamate + Glycine | cytosol | 3.4.11.23 | BLS55_RS07780 or BLS55_RS08260 or BLS55_RS04365 | -
Hydrolysis of Glycylleucine | Glycylleucine + H2O ⇌ Glycine + L-leucine | cytosol | 3.4.11.2 | BLS55_RS07780 or BLS55_RS08260 or BLS55_RS04365 | -
Hydrolysis of Glycylphenylalanine | Glycylphenylalanine + H2O ⇌ Glycine + L-phenylalanine | cytosol | 3.4.11.2 | BLS55_RS07780 or BLS55_RS08260 or BLS55_RS04365 | -
Hydrolysis of Prolylglycine | Glycylproline + H2O ⇌ Glycine + L-proline | cytosol | 3.4.13.18 | BLS55_RS07780 or BLS55_RS08260 or BLS55_RS04365 | -
Hydrolysis of Glycyl-L-tyrosine | Glycyl-L-tyrosine + H2O ⇌ Glycine + L-tyrosine | cytosol | 3.4.11.23 | BLS55_RS07780 or BLS55_RS08260 or BLS55_RS04365 | -
Gly-Cys aminopeptidase | Gly-Cys + H2O → L-cysteine + Glycine | cytosol | - | BLS55_RS07780 or BLS55_RS08260 or BLS55_RS04365 | -

Genes: BLS55_RS07780, BLS55_RS08260, BLS55_RS04365